D-mannose degradation

Organism: Rhodobacter sphaeroides 2.4.1
Source: GCF_000012905Cyc 28.1 (computationally predicted pathway/genome database)

Identifier: MANNCAT-PWY
Synonyms: mannose degradation
Pathway class: D-Mannose-Degradation
Evidence: computational

Reaction steps:
1. D-mannopyranose 6-phosphate <=> β-D-fructofuranose 6-phosphate (EC 5.3.1.8; MANNPISOM-RXN)
   enzyme: putative mannose-6-phosphate isomerase, encoded by RSP_3228
   enzyme: mannose-6-phosphate isomerase / mannose-1-phosphate guanylyltransferase, encoded by xanB (RSP_0834)

Genes (2): RSP_3228, xanB
